IMP biosynthesis via salvage pathway in Conexibacter arvalis

Class: Purine metabolism. Proteins placed by automatic annotation (unreviewed entries).

Sub-pathway: IMP from hypoxanthine
Step 1 of 1: hypoxanthine phosphoribosyltransferase (EC 2.4.2.8). Genes: BDZ31_002221 (A0A840IE70)
  GMP + diphosphate = guanine + 5-phospho-alpha-D-ribose 1-diphosphate [RHEA:25424]
  IMP + diphosphate = hypoxanthine + 5-phospho-alpha-D-ribose 1-diphosphate [RHEA:17973]
